# KISS1R
Organism: Homo sapiens
Evidence: text mining, prediction, high-throughput screens or automatic expansion of pathway diagrams; not curated as such by hand
Identifier: Q969F8
Protein name: KiSS-1 receptor

Text-mined or predicted regulation:
1. SP1 (Transcription factor Sp1) induces transcription of KISS1R [ExTRI, GEREDB; PMID 20152817, 20375015]
2. Transcription factors without a cited paper, each regulates transcription of KISS1R: CTCF, EGR1, HNF4A [PAZAR, DoRothEA confidence D]; GTF2B, RAD21, ZBTB7A [ENCODE-proximal]; ZHX2 [ReMap, DoRothEA confidence D]